Purine metabolism - Calycomorphotria hydatis
KEGG pathway chya00230
Organism: Calycomorphotria hydatis (Prokaryotes > Bacteria > Planctomycetota > Calycomorphotria)
The steps and any description are KEGG's general ones. This genome's genes are matched to them by orthology.
Class: Metabolism > Nucleotide metabolism

De novo purine biosynthesis, PRPP + glutamine => IMP (module M00048, complete in this genome)
1) 5-Phospho-alpha-D-ribose 1-diphosphate + L-Glutamine => 5-Phosphoribosylamine. 5-Phosphoribosylamine + Diphosphate + L-Glutamate <=> L-Glutamine + 5-Phospho-alpha-D-ribose 1-diphosphate + H2O (R01072, EC 2.4.2.14). Catalysed by amidophosphoribosyltransferase: purF (V22_18940).
2) 5-Phosphoribosylamine => 5'-Phosphoribosylglycinamide. ATP + 5-Phosphoribosylamine + Glycine <=> ADP + Orthophosphate + 5'-Phosphoribosylglycinamide (R04144, EC 6.3.4.13). Catalysed by phosphoribosylamine---glycine ligase: purD (V22_22240).
3) 5'-Phosphoribosylglycinamide => 5'-Phosphoribosyl-N-formylglycinamide. 10-Formyltetrahydrofolate + 5'-Phosphoribosylglycinamide <=> Tetrahydrofolate + 5'-Phosphoribosyl-N-formylglycinamide (R04325, EC 2.1.2.2). Catalysed by phosphoribosylglycinamide formyltransferase 1: purN (V22_01400).
4) 5'-Phosphoribosyl-N-formylglycinamide => 2-(Formamido)-N1-(5'-phosphoribosyl)acetamidine. ATP + 5'-Phosphoribosyl-N-formylglycinamide + L-Glutamine + H2O <=> ADP + Orthophosphate + 2-(Formamido)-N1-(5'-phosphoribosyl)acetamidine + L-Glutamate (R04463, EC 6.3.5.3). Catalysed by phosphoribosylformylglycinamidine synthase subunit PurQ / glutaminase: purQ (V22_17840); phosphoribosylformylglycinamidine synthase subunit PurSL: purL (V22_26390).
5) 2-(Formamido)-N1-(5'-phosphoribosyl)acetamidine => Aminoimidazole ribotide. ATP + 2-(Formamido)-N1-(5'-phosphoribosyl)acetamidine <=> ADP + Orthophosphate + Aminoimidazole ribotide (R04208, EC 6.3.3.1). Catalysed by phosphoribosylformylglycinamidine cyclo-ligase: purM (V22_06870).
6) Aminoimidazole ribotide => 5-Carboxyamino-1-(5-phospho-D-ribosyl)imidazole. ATP + Aminoimidazole ribotide + HCO3- <=> ADP + Orthophosphate + 5-Carboxyamino-1-(5-phospho-D-ribosyl)imidazole (R07404, EC 6.3.4.18). Catalysed by 5-(carboxyamino)imidazole ribonucleotide synthase: purK (V22_21100).
7) 5-Carboxyamino-1-(5-phospho-D-ribosyl)imidazole <=> 1-(5-Phospho-D-ribosyl)-5-amino-4-imidazolecarboxylate (R07405, EC 5.4.99.18). Catalysed by 5-(carboxyamino)imidazole ribonucleotide mutase: purE (V22_21090).
8) 1-(5-Phospho-D-ribosyl)-5-amino-4-imidazolecarboxylate <=> 1-(5'-Phosphoribosyl)-5-amino-4-(N-succinocarboxamide)-imidazole. ATP + 1-(5-Phospho-D-ribosyl)-5-amino-4-imidazolecarboxylate + L-Aspartate <=> ADP + Orthophosphate + 1-(5'-Phosphoribosyl)-5-amino-4-(N-succinocarboxamide)-imidazole (R04591, EC 6.3.2.6). Catalysed by phosphoribosylaminoimidazole-succinocarboxamide synthase: purC (V22_30570).
9) 1-(5'-Phosphoribosyl)-5-amino-4-(N-succinocarboxamide)-imidazole <=> 1-(5'-Phosphoribosyl)-5-amino-4-imidazolecarboxamide. 1-(5'-Phosphoribosyl)-5-amino-4-(N-succinocarboxamide)-imidazole <=> Fumarate + 1-(5'-Phosphoribosyl)-5-amino-4-imidazolecarboxamide (R04559, EC 4.3.2.2). Catalysed by adenylosuccinate lyase: purB (V22_41240).
10) 1-(5'-Phosphoribosyl)-5-amino-4-imidazolecarboxamide => 1-(5'-Phosphoribosyl)-5-formamido-4-imidazolecarboxamide. 10-Formyltetrahydrofolate + 1-(5'-Phosphoribosyl)-5-amino-4-imidazolecarboxamide <=> Tetrahydrofolate + 1-(5'-Phosphoribosyl)-5-formamido-4-imidazolecarboxamide (R04560, EC 2.1.2.3). Catalysed by phosphoribosylaminoimidazolecarboxamide formyltransferase / IMP cyclohydrolase: purH (V22_41600).
11) 1-(5'-Phosphoribosyl)-5-formamido-4-imidazolecarboxamide <=> IMP. IMP + H2O <=> 1-(5'-Phosphoribosyl)-5-formamido-4-imidazolecarboxamide (R01127, EC 3.5.4.10). Catalysed by phosphoribosylaminoimidazolecarboxamide formyltransferase / IMP cyclohydrolase: purH.

Guanine ribonucleotide biosynthesis, IMP => GDP,GTP (module M00050, complete in this genome)
1) IMP => Xanthosine 5'-phosphate. IMP + NAD+ + H2O <=> Xanthosine 5'-phosphate + NADH + H+ (R01130, EC 1.1.1.205). Catalysed by IMP dehydrogenase: guaB_1 (V22_04900).
2) Xanthosine 5'-phosphate => GMP. ATP + Xanthosine 5'-phosphate + Ammonia <=> AMP + Diphosphate + GMP (R01230, EC 6.3.5.2). Catalysed by GMP synthase (glutamine-hydrolysing): guaA (V22_20650). Alternatively: ATP + Xanthosine 5'-phosphate + L-Glutamine + H2O <=> AMP + Diphosphate + GMP + L-Glutamate (R01231, EC 6.3.5.2). Catalysed by GMP synthase (glutamine-hydrolysing): guaA.
3) GMP <=> GDP. ATP + GMP <=> ADP + GDP (R00332, EC 2.7.4.8). Catalysed by guanylate kinase: gmk (V22_32200).
4) GDP <=> GTP. ATP + GDP <=> ADP + GTP (R00330, EC 2.7.4.6). Catalysed by nucleoside-diphosphate kinase: ndk (V22_34860).

Adenine ribonucleotide biosynthesis, IMP => ADP,ATP (module M00049, complete in this genome)
1) IMP => N6-(1,2-Dicarboxyethyl)-AMP. GTP + IMP + L-Aspartate <=> GDP + Orthophosphate + N6-(1,2-Dicarboxyethyl)-AMP (R01135, EC 6.3.4.4). Catalysed by adenylosuccinate synthase: purA (V22_34940).
2) N6-(1,2-Dicarboxyethyl)-AMP => AMP. N6-(1,2-Dicarboxyethyl)-AMP <=> Fumarate + AMP (R01083, EC 4.3.2.2). Catalysed by adenylosuccinate lyase: purB.
3) AMP <=> ADP. ATP + AMP <=> 2 ADP (R00127, EC 2.7.4.3). Catalysed by adenylate kinase: adk (V22_38740).
4) ADP <=> ATP. ATP + NDP <=> ADP + Nucleoside triphosphate (R00331, EC 2.7.4.6). Catalysed by nucleoside-diphosphate kinase: ndk.

Deoxyribonucleotide biosynthesis, ADP/GDP/CDP/UDP => dATP/dGTP/dCTP/dUTP (module M00053, complete in this genome)
1) ADP => dADP. dADP + Thioredoxin disulfide + H2O <=> Thioredoxin + ADP (R02017, EC 1.17.4.1). Catalysed by ribonucleoside-diphosphate reductase alpha chain: nrdA (V22_04200); ribonucleoside-diphosphate reductase beta chain: nrdB (V22_04180).
2) dADP <=> dATP. ATP + dADP <=> ADP + dATP (R01137, EC 2.7.4.6). Catalysed by nucleoside-diphosphate kinase: ndk.
3) New starting compound: GDP => dGDP. dGDP + Thioredoxin disulfide + H2O <=> GDP + Thioredoxin (R02019, EC 1.17.4.1). Catalysed by ribonucleoside-diphosphate reductase alpha chain: nrdA; ribonucleoside-diphosphate reductase beta chain: nrdB.
4) dGDP <=> dGTP. ATP + dGDP <=> ADP + dGTP (R01857, EC 2.7.4.6). Catalysed by nucleoside-diphosphate kinase: ndk.
5) New starting compound: CDP => dCDP. dCDP + Thioredoxin disulfide + H2O <=> Thioredoxin + CDP (R02024, EC 1.17.4.1). Catalysed by ribonucleoside-diphosphate reductase alpha chain: nrdA; ribonucleoside-diphosphate reductase beta chain: nrdB.
6) dCDP => dCTP. ATP + dCDP <=> ADP + dCTP (R02326, EC 2.7.4.6). Catalysed by nucleoside-diphosphate kinase: ndk.
7) New starting compound: UDP => dUDP. dUDP + Thioredoxin disulfide + H2O <=> Thioredoxin + UDP (R02018, EC 1.17.4.1). Catalysed by ribonucleoside-diphosphate reductase alpha chain: nrdA; ribonucleoside-diphosphate reductase beta chain: nrdB.
8) dUDP => dUTP. ATP + dUDP <=> ADP + dUTP (R02331, EC 2.7.4.6). Catalysed by nucleoside-diphosphate kinase: ndk.

Guanine ribonucleotide degradation, GMP => Urate (module M00959, partly present)
1) GMP => Guanosine. GMP + H2O <=> Guanosine + Orthophosphate (R01227, EC 3.1.3.5). Catalysed by 5'-nucleotidase: yutF (V22_33460); 5'/3'-nucleotidase: surE (V22_11800).
2) Guanosine <=> Guanine. Guanosine + Orthophosphate <=> Guanine + alpha-D-Ribose 1-phosphate (R02147, EC 2.4.2.1). Catalysed by purine-nucleoside phosphorylase: punA (V22_27440).
3) Guanine => Xanthine. Reaction R01676. No gene is listed for this step.
4) Xanthine => Urate. Reaction R02103 or R02107. No gene is listed for this step.

Further reactions
- IMP => Inosine. IMP + H2O <=> Inosine + Orthophosphate (R01126, EC 3.1.3.5). Catalysed by 5'-nucleotidase: yutF; 5'/3'-nucleotidase: surE.
- AMP => Adenosine. AMP + H2O <=> Adenosine + Orthophosphate (R00183, EC 3.1.3.5). Catalysed by 5'-nucleotidase: yutF; 5'/3'-nucleotidase: surE.
- Inosine <=> Hypoxanthine. Inosine + Orthophosphate <=> Hypoxanthine + alpha-D-Ribose 1-phosphate (R01863, EC 2.4.2.1). Catalysed by purine-nucleoside phosphorylase: punA.
- D-Ribose 5-phosphate => 5-Phospho-alpha-D-ribose 1-diphosphate. ATP + D-Ribose 5-phosphate <=> AMP + 5-Phospho-alpha-D-ribose 1-diphosphate (R01049, EC 2.7.6.1). Catalysed by ribose-phosphate pyrophosphokinase: prs (V22_12230).
- 1-(5'-Phosphoribosyl)-5-amino-4-imidazolecarboxamide <=> 5-Amino-4-imidazolecarboxyamide. 1-(5'-Phosphoribosyl)-5-amino-4-imidazolecarboxamide + Diphosphate <=> 5-Amino-4-imidazolecarboxyamide + 5-Phospho-alpha-D-ribose 1-diphosphate (R04378, EC 2.4.2.7). Catalysed by adenine phosphoribosyltransferase: apt (V22_35660).
- Hypoxanthine => IMP. IMP + Diphosphate <=> Hypoxanthine + 5-Phospho-alpha-D-ribose 1-diphosphate (R01132, EC 2.4.2.8). Catalysed by hypoxanthine phosphoribosyltransferase: hpt (V22_05070).
- Adenine <=> Deoxyadenosine. Deoxyadenosine + Orthophosphate <=> Adenine + 2-Deoxy-D-ribose 1-phosphate (R02557, EC 2.4.2.1). Catalysed by purine-nucleoside phosphorylase: punA.
- dAMP <=> dADP. ATP + dAMP <=> ADP + dADP (R01547, EC 2.7.4.3). Catalysed by adenylate kinase: adk.
- dAMP <=> Deoxyadenosine. dAMP + H2O <=> Deoxyadenosine + Orthophosphate (R02088, EC 3.1.3.5). Catalysed by 5'-nucleotidase: yutF; 5'/3'-nucleotidase: surE.
- Deoxyinosine <=> Hypoxanthine. Deoxyinosine + Orthophosphate <=> Hypoxanthine + 2-Deoxy-D-ribose 1-phosphate (R02748, EC 2.4.2.1). Catalysed by purine-nucleoside phosphorylase: punA.
- AMP <=> Adenine. AMP + Diphosphate <=> Adenine + 5-Phospho-alpha-D-ribose 1-diphosphate (R00190, EC 2.4.2.7). Catalysed by adenine phosphoribosyltransferase: apt.
- Adenosine <=> Adenine. Adenosine + Orthophosphate <=> Adenine + alpha-D-Ribose 1-phosphate (R01561, EC 2.4.2.1). Catalysed by purine-nucleoside phosphorylase: punA.
- Xanthine => Xanthosine 5'-phosphate. Xanthosine 5'-phosphate + Diphosphate <=> Xanthine + 5-Phospho-alpha-D-ribose 1-diphosphate (R02142, EC 2.4.2.8). Catalysed by hypoxanthine phosphoribosyltransferase: hpt.
- Xanthosine 5'-phosphate => Xanthosine. Xanthosine 5'-phosphate + H2O <=> Xanthosine + Orthophosphate (R02719, EC 3.1.3.5). Catalysed by 5'-nucleotidase: yutF; 5'/3'-nucleotidase: surE.
- Xanthosine <=> Xanthine. Xanthosine + Orthophosphate <=> Xanthine + alpha-D-Ribose 1-phosphate (R02297, EC 2.4.2.1). Catalysed by purine-nucleoside phosphorylase: punA.
- ADP => P1,P4-Bis(5'-adenosyl)tetraphosphate. ADP + ATP <=> Orthophosphate + P1,P4-Bis(5'-adenosyl)tetraphosphate (R00126, EC 2.7.7.53). Catalysed by ATP adenylyltransferase: V22_18000.
- ATP => AMP. ATP + H2O <=> AMP + Diphosphate (R00087, EC 3.6.1.9). Catalysed by nucleoside triphosphate diphosphatase: mazG (V22_36190).
- ATP => 3',5'-Cyclic AMP. ATP <=> 3',5'-Cyclic AMP + Diphosphate (R00089, EC 4.6.1.1). Catalysed by adenylate cyclase, class 2: V22_33620.
- Guanine => GMP. GMP + Diphosphate <=> Guanine + 5-Phospho-alpha-D-ribose 1-diphosphate (R01229, EC 2.4.2.8). Catalysed by hypoxanthine phosphoribosyltransferase: hpt.
- dGTP => dGMP. dGTP + H2O <=> dGMP + Diphosphate (R01855, EC 3.6.1.-). Catalysed by XTP/dITP diphosphohydrolase: V22_29950.
- dGMP <=> Deoxyguanosine. dGMP + H2O <=> Deoxyguanosine + Orthophosphate (R01968, EC 3.1.3.5). Catalysed by 5'-nucleotidase: yutF; 5'/3'-nucleotidase: surE.
- dGMP <=> dGDP. ATP + dGMP <=> ADP + dGDP (R02090, EC 2.7.4.8). Catalysed by guanylate kinase: gmk.
- N6-Succino-2-amino-2'-deoxyadenylate => dZMP. N6-Succino-2-amino-2'-deoxyadenylate <=> dZMP + Fumarate (R12851, EC 4.3.2.2). Catalysed by adenylosuccinate lyase: purB.
- dZMP => dZDP. dZMP + ATP <=> dZDP + ADP (R12852, EC 2.7.4.8). Catalysed by guanylate kinase: gmk.
- dZDP => dZTP. dZDP + ATP <=> dZTP + ADP (R12853, EC 2.7.4.6). Catalysed by nucleoside-diphosphate kinase: ndk.
- Deoxyguanosine <=> Guanine. Deoxyguanosine + Orthophosphate <=> Guanine + 2-Deoxy-D-ribose 1-phosphate (R01969, EC 2.4.2.1). Catalysed by purine-nucleoside phosphorylase: punA.
- GTP => GMP. GTP + H2O <=> GMP + Diphosphate (R00426, EC 3.6.1.9). Catalysed by nucleoside triphosphate diphosphatase: mazG.
- Guanosine 3'-diphosphate 5'-triphosphate <=> Guanosine 3',5'-bis(diphosphate). Guanosine 3'-diphosphate 5'-triphosphate + H2O <=> Guanosine 3',5'-bis(diphosphate) + Orthophosphate (R03409, EC 3.6.1.11, 3.6.1.40). Catalysed by exopolyphosphatase / guanosine-5'-triphosphate,3'-diphosphate pyrophosphatase: ppx (V22_06970).
- GTP => 3',5'-Cyclic GMP. GTP <=> 3',5'-Cyclic GMP + Diphosphate (R00434, EC 4.6.1.1). Catalysed by adenylate cyclase, class 2: V22_33620.
- IDP <=> ITP. ATP + IDP <=> ADP + ITP (R00722, EC 2.7.4.6). Catalysed by nucleoside-diphosphate kinase: ndk.
- ITP => IMP. ITP + H2O <=> IMP + Diphosphate (R00720, EC 3.6.1.66). Catalysed by XTP/dITP diphosphohydrolase: V22_29950; nucleoside triphosphate diphosphatase: mazG.
- ADP-ribose => D-Ribose 5-phosphate. ADP-ribose + H2O <=> AMP + D-Ribose 5-phosphate (R01054, EC 3.6.1.13, 3.6.1.-). Catalysed by ADP-ribose diphosphatase: nudF (V22_11270).
- alpha-D-Ribose 1-phosphate <=> D-Ribose 5-phosphate (R01057, EC 5.4.2.2). Catalysed by phosphoglucomutase: pgcA (V22_02880).
- XTP => Xanthosine 5'-phosphate. XTP + H2O <=> Xanthosine 5'-phosphate + Diphosphate (R02720, EC 3.6.1.66). Catalysed by XTP/dITP diphosphohydrolase: V22_29950.
- dIDP <=> dITP. ATP + dIDP <=> ADP + dITP (R03530, EC 2.7.4.6). Catalysed by nucleoside-diphosphate kinase: ndk.
- dITP => 2'-Deoxyinosine 5'-phosphate. dITP + H2O <=> 2'-Deoxyinosine 5'-phosphate + Diphosphate (R03531, EC 3.6.1.66). Catalysed by XTP/dITP diphosphohydrolase: V22_29950.
- 3'-AMP => Adenosine. 3'-AMP + H2O <=> Adenosine + Orthophosphate (R01562, EC 3.1.3.6). Catalysed by 5'/3'-nucleotidase: surE.
- Guanosine 3'-phosphate => Guanosine. Guanosine 3'-phosphate + H2O <=> Guanosine + Orthophosphate (R02148, EC 3.1.3.6). Catalysed by 5'/3'-nucleotidase: surE.
- Sulfate => Adenylyl sulfate. ATP + Sulfate <=> Diphosphate + Adenylyl sulfate (R00529, EC 2.7.7.4). Catalysed by sulfate adenylyltransferase: sat (V22_04830).
- Adenylyl sulfate => 3'-Phosphoadenylyl sulfate. ATP + Adenylyl sulfate <=> ADP + 3'-Phosphoadenylyl sulfate (R00509, EC 2.7.1.25). Catalysed by adenylylsulfate kinase: cysC (V22_25800).
- Adenylyl sulfate => P1,P4-Bis(5'-adenosyl)tetraphosphate. Adenylyl sulfate + ATP <=> Sulfate + P1,P4-Bis(5'-adenosyl)tetraphosphate (R01618, EC 2.7.7.53). Catalysed by ATP adenylyltransferase: V22_18000.

Modules complete in this genome
- De novo purine biosynthesis, PRPP + glutamine => IMP (M00048)
- Adenine ribonucleotide biosynthesis, IMP => ADP,ATP (M00049)
- Guanine ribonucleotide biosynthesis, IMP => GDP,GTP (M00050)
- Deoxyribonucleotide biosynthesis, ADP/GDP/CDP/UDP => dATP/dGTP/dCTP/dUTP (M00053)
- PRPP biosynthesis, ribose-5P => PRPP (M00005)
